L-threonine biosynthesis in Celeribacter indicus

Class: Amino-acid biosynthesis. Proteins placed by automatic annotation (unreviewed entries).

Sub-pathway: L-threonine from L-aspartate
Step 1 of 5: aspartate kinase (EC 2.7.2.4). Genes: P73_1249 (A0A0B5DSE0)
  L-aspartate + ATP = 4-phospho-L-aspartate + ADP [RHEA:23776]
Step 2 of 5: aspartate-semialdehyde dehydrogenase (EC 1.2.1.11). Genes: asd (P73_0518, A0A0B5DNS7)
  L-aspartate 4-semialdehyde + phosphate + NADP(+) = 4-phospho-L-aspartate + NADPH + H(+) [RHEA:24284]
Step 5 of 5: threonine synthase (EC 4.2.3.1). Genes: P73_1235 (A0A0B5DXU5)
  O-phospho-L-homoserine + H2O = L-threonine + phosphate [RHEA:10840]

Not placed at a step:
Other members. Genes: P73_3321 (A0A0B5E4T8)
